Glutathione metabolism in Aliivibrio salmonicida LFI1238
Subsystem of AGORA2 Aliivibrio salmonicida LFI1238, a genome-scale metabolic model of Aliivibrio salmonicida LFI1238, version 2.01. It holds 4 reactions and 9 genes.

reaction | equation | compartment | EC | gene rule | PMID
AMPTASECG: Alanyl Aminopeptidase (Cys-Gly) | L-cysteinylglycine + Water → L-cysteine + Glycine | cytosol | 3.4.11.1, 3.4.11.2, 3.4.11.23, 3.4.13.-, 3.4.13.18 | Aliivibrio_salmonicida_LFI1238__.RAST.CDS.2577 or Aliivibrio_salmonicida_LFI1238__.RAST.CDS.561 or (Aliivibrio_salmonicida_LFI1238__.RAST.CDS.1644 or Aliivibrio_salmonicida_LFI1238__.RAST.CDS.1645) or Aliivibrio_salmonicida_LFI1238__.RAST.CDS.1030 or Aliivibrio_salmonicida_LFI1238__.RAST.CDS.764 | -
GLUCYS: Gamma-Glutamylcysteine Synthetase | ATP + L-cysteine + L-glutamate → ADP + gamma-L-Glutamyl-L-cysteine + proton + hydrogenphosphate | cytosol | 6.3.2.2 | Aliivibrio_salmonicida_LFI1238__.RAST.CDS.682 | -
GTHS: Glutathione Synthetase | ATP + gamma-L-Glutamyl-L-cysteine + Glycine → ADP + Reduced glutathione + proton + hydrogenphosphate | cytosol | 6.3.2.3 | Aliivibrio_salmonicida_LFI1238__.RAST.CDS.583 | -
GTHRD: glutathione disulfide reductase | 2 Reduced glutathione + Nicotinamide adenine dinucleotide phosphate ⇌ Oxidized glutathione + proton + Nicotinamide adenine dinucleotide phosphate - reduced | cytosol | 1.8.1.7 | Aliivibrio_salmonicida_LFI1238__.RAST.CDS.130 | -

Genes: Aliivibrio_salmonicida_LFI1238__.RAST.CDS.2577, Aliivibrio_salmonicida_LFI1238__.RAST.CDS.561, Aliivibrio_salmonicida_LFI1238__.RAST.CDS.1644, Aliivibrio_salmonicida_LFI1238__.RAST.CDS.1645, Aliivibrio_salmonicida_LFI1238__.RAST.CDS.1030, Aliivibrio_salmonicida_LFI1238__.RAST.CDS.764, Aliivibrio_salmonicida_LFI1238__.RAST.CDS.682, Aliivibrio_salmonicida_LFI1238__.RAST.CDS.130, Aliivibrio_salmonicida_LFI1238__.RAST.CDS.583